Organism: Pyrodictium delaneyi Su06, genome GCF_001412615.1 (Crenarchaeota); 6 of 6 orthologous groups of one pathway present.

- GdhA, Glutamate dehydrogenase (COG0334; EC 1.4.1.2;EC 1.4.1.4): Pyrde_RS08085 (WP_055409774.1, 422 aa)
- GlnA, Glutamine synthetase (COG0174; EC 6.3.1.2): Pyrde_RS05745 (WP_055408976.1, 463 aa)
- GltB1, Glutamate synthase domain 1 (COG0067; EC 1.4.1.13): Pyrde_RS01440 (WP_055407581.1, 610 aa)
- GltB2, Glutamate synthase domain 2 (COG0069; EC 1.4.1.13): Pyrde_RS01435 (WP_197272701.1, 694 aa)
- GltB3, Glutamate synthase domain 3 (COG0070; EC 1.4.1.13): Pyrde_RS01440 (WP_055407581.1, 610 aa)
- GltD, NADPH-dependent glutamate synthase small chain (COG0493; EC 1.4.1.13): Pyrde_RS09135 (WP_055410126.1, 339 aa)

Pathway or system: Glutamine biosynthesis.
